# Valine, leucine and isoleucine degradation - Tuanshanicoccus lijuaniae
KEGG pathway tlj00280
Organism: Tuanshanicoccus lijuaniae (Prokaryotes > Bacteria > Bacilli > Tuanshanicoccus)
The steps and any description are KEGG's general ones. This genome's genes are matched to them by orthology.
Only part of this genome's gene assignments is listed here.
Class: Metabolism > Amino acid metabolism

## Reactions
Enzyme N6-(dihydrolipoyl)lysine => Enzyme N6-(lipoyl)lysine. Enzyme N6-(dihydrolipoyl)lysine + NAD+ <=> Enzyme N6-(lipoyl)lysine + NADH + H+ (R07618, EC 1.8.1.4). Catalysed by dihydrolipoyl dehydrogenase: lpdA (I4Q36_02605).
